One subsystem of Vibrio_splendidus_S43_bc38_testmultiplegenomes (TheMEMOLab/SalmonMicrobialGenomeAtlas_SMGA), a genome-scale metabolic model of Vibrio splendidus: 6 reactions and 6 genes.

reaction | equation | compartment | EC | gene rule | PMID
8-amino-7-oxononanoate synthase | L-alanine + H+ + Pimeloyl-CoA <=> 8-Amino-7-oxononanoate + CO2 + CoA | cytosol | 2.3.1.47 | Vibrio_splendidus_S43_bc38__testmultiplegenomes.RAST.CDS.2166 | -
adenosylmethionine-8-amino-7-oxononanoate transaminase | 8-Amino-7-oxononanoate + S-Adenosyl-L-methionine <=> S-Adenosyl-4-methylthio-2-oxobutanoate + 7,8-Diaminononanoate | cytosol | 2.6.1.62 | Vibrio_splendidus_S43_bc38__testmultiplegenomes.RAST.CDS.2168 | -
dethiobiotin synthase | ATP + CO2 + 7,8-Diaminononanoate => ADP + Dethiobiotin + 3 H+ + phosphate | cytosol | 6.3.3.3 | Vibrio_splendidus_S43_bc38__testmultiplegenomes.RAST.CDS.2164 | -
biotin-[acetyl-CoA-carboxylase] ligase, irreversible | Biotinyl-5-AMP + Diphosphate => ATP + Biotin + H+ | cytosol | - | Vibrio_splendidus_S43_bc38__testmultiplegenomes.RAST.CDS.128 | -
Holocarboxylase Synthestase (Biotin Protein Ligase) | Apocarboxylase (Lys residue) + Biotinyl-5-AMP => AMP + Holocarboxylase (biotin covalent bound to Lys residue of apoC) + H+ | cytosol | - | Vibrio_splendidus_S43_bc38__testmultiplegenomes.RAST.CDS.128 | -
biotin-carboxyl-carrier-protein:carbon-dioxide ligase (ADP-forming) | Holocarboxylase (biotin covalent bound to Lys residue of apoC) + ATP + Bicarbonate => ADP + Carboxybiotin-carboxyl-carrier protein + H+ + phosphate | cytosol | - | Vibrio_splendidus_S43_bc38__testmultiplegenomes.RAST.CDS.156 and Vibrio_splendidus_S43_bc38__testmultiplegenomes.RAST.CDS.128 and Vibrio_splendidus_S43_bc38__testmultiplegenomes.RAST.CDS.155 | -

Genes: Vibrio_splendidus_S43_bc38__testmultiplegenomes.RAST.CDS.2168, Vibrio_splendidus_S43_bc38__testmultiplegenomes.RAST.CDS.2166, Vibrio_splendidus_S43_bc38__testmultiplegenomes.RAST.CDS.128, Vibrio_splendidus_S43_bc38__testmultiplegenomes.RAST.CDS.156, Vibrio_splendidus_S43_bc38__testmultiplegenomes.RAST.CDS.155, Vibrio_splendidus_S43_bc38__testmultiplegenomes.RAST.CDS.2164

Subsystem: Biotin metabolism